Smad1
Organism: Mus musculus (translated from human by orthology)
Evidence: text mining, prediction, high-throughput screens or automatic expansion of pathway diagrams; not curated as such by hand
Identifier: P70340
Protein name: SMAD family member 1

Text-mined or predicted regulation:
- Col2a1 (Collagen alpha-1(II) chain) acts on Smad1 [REACH, Sparser; PMID 30854241]
- Wnt5a (Protein Wnt-5a) acts on Smad1 [REACH; PMID 28587781]
- Fosb (Protein FosB) induces transcription of Smad1 [GEREDB; PMID 18433296]
- Hoxc8 (Homeobox protein Hox-C8) induces transcription of Smad1 [ExTRI; PMID 10224145]
- Smad6 (SMAD family member 6) induces transcription of Smad1 [ExTRI; PMID 10692396]
- Transcription factors without a cited paper, each regulates transcription of Smad1: Bach2 [ReMap, DoRothEA confidence D]; Cebpa, Ctcf, E2f4, Foxa1, Sox2, Tfap2c [PAZAR, DoRothEA confidence D]; Gata2, Tal1 [HOCOMOCO, PAZAR, DoRothEA confidence C]; Stat1 [ARACNe-GTEx, PAZAR, DoRothEA confidence D]
- Phosphorylation at Ser132 by Mapk1 [PhosphoNetworks]
- Phosphorylation at Ser187 by Mapk3 [NCI-PID; PMID 9335504]
- Phosphorylation at Ser195 by Mapk3 [NCI-PID; PMID 9335504]; Bmpr1b [PhosphoNetworks]
- Phosphorylation at Ser206 by Mapk3 [NCI-PID; PMID 9335504]; Wnt5a [REACH; PMID 28587781]; Col2a1 [REACH, Sparser; PMID 30854241]; Smad1 [REACH; PMID 30854241]; Bmp4 [Sparser; PMID 29780169]
- Phosphorylation at Ser214 by Mapk3 [NCI-PID; PMID 9335504]
- Phosphorylation at Ser463 by Ctdsp2 [NCI-PID; PMID 17085434]; Ctdsp1 [NCI-PID; PMID 17085434]; Ctdspl [NCI-PID; PMID 17085434]; Ppm1a [NCI-PID; PMID 16931515]; Map3k7 [REACH; PMID 19536134]
- Phosphorylation at Ser465 by Ctdsp2 [NCI-PID; PMID 17085434]; Ctdsp1 [NCI-PID; PMID 17085434]; Ctdspl [NCI-PID; PMID 17085434]; Ppm1a [NCI-PID; PMID 16931515]; Map3k7 [REACH; PMID 19536134]